One subsystem of AGORA2 Lachnospiraceae nov ERR1022386, a genome-scale metabolic model of Lachnospiraceae nov ERR1022386, version 2.01: 4 reactions and 3 genes.
Reactions are grouped by the subsystem they have in other AGORA2 strains.

1. Dimethylallyltranstransferase, EC 2.5.1.1
   Dimethylallyl diphosphate + Isopentenyl diphosphate -> Geranyl diphosphate + Diphosphate  (cytoplasm)
   Genes: ERR1022386.contigs.RAST.CDS.1926 and unknown genes
   Rhea 22411; KEGG R01658; MetaNetX MNXR97512

2. Geranyltranstransferase, EC 2.5.1.10
   Geranyl diphosphate + Isopentenyl diphosphate -> Farnesyl diphosphate + Diphosphate  (cytoplasm)
   Genes: ERR1022386.contigs.RAST.CDS.1926 and unknown genes
   Rhea 19364; KEGG R02003; MetaNetX MNXR99634

3. Farnesyltranstransferase, EC 2.5.1.29
   Farnesyl diphosphate + Isopentenyl diphosphate -> 2-trans,6-trans,10-trans-geranylgeranyl diphosphate(3-) + Diphosphate  (cytoplasm)
   Genes: ERR1022386.contigs.RAST.CDS.1879
   MetaNetX MNXR55435

4. Farnesyltranstransferase (Trans, Trans, Cis-Geranylgeranyl Diphosphate-Generating), EC 2.5.1.-
   Farnesyl diphosphate + Isopentenyl diphosphate -> Diphosphate + trans,trans,cis-Geranylgeranyl diphosphate  (cytoplasm)
   Genes: ERR1022386.contigs.RAST.CDS.2589
   MetaNetX MNXR99666

Subsystem: Cholesterol metabolism